signalling > phosphinositides > phosphatidylinositol 4-kinase
Physcomitrium patens, MapMan bin assignment (MapMan 3, cosmoss V1.6)

Identifier: 30.4.2
Parent bin: signalling > phosphinositides

Genes assigned to this bin (4):
- Pp1s113_110V6.1
- Pp1s162_71V6.1
- Pp1s263_81V6.1
- Pp1s93_76V6.1
